ecHumanGEM (ecModels, model): Leukotriene metabolism (part 3 of 11)
Organism: Homo sapiens
2101 reactions and 206 genes.

381. (No14) (HMR_1122No14)
   2.0276e-07 prot_Q03013 [cytosol] + pmet_HMR_1122 [peroxisome] -> 12-oxo-c-LTB3 [peroxisome]
   Genes: GSTM4

382. (No15) (HMR_1122No15)
   2.0276e-07 prot_O15217 [cytosol] + pmet_HMR_1122 [peroxisome] -> 12-oxo-c-LTB3 [peroxisome]
   Genes: GSTA4

383. (No16) (HMR_1122No16)
   2.0276e-07 prot_Q16772 [cytosol] + pmet_HMR_1122 [peroxisome] -> 12-oxo-c-LTB3 [peroxisome]
   Genes: GSTA3

384. (No17) (HMR_1122No17)
   2.0276e-07 prot_Q7RTV2 [cytosol] + pmet_HMR_1122 [peroxisome] -> 12-oxo-c-LTB3 [peroxisome]
   Genes: GSTA5

385. (No18) (HMR_1122No18)
   2.0276e-07 prot_Q9Y2Q3 [cytosol] + pmet_HMR_1122 [peroxisome] -> 12-oxo-c-LTB3 [peroxisome]
   Genes: GSTK1

386. (No19) (HMR_1122No19)
   2.0276e-07 prot_P28161 [cytosol] + pmet_HMR_1122 [peroxisome] -> 12-oxo-c-LTB3 [peroxisome]
   Genes: GSTM2

387. (No20) (HMR_1122No20)
   2.0276e-07 prot_P08263 [cytosol] + pmet_HMR_1122 [peroxisome] -> 12-oxo-c-LTB3 [peroxisome]
   Genes: GSTA1

388. (No21) (HMR_1122No21)
   2.0276e-07 prot_P09210 [cytosol] + pmet_HMR_1122 [peroxisome] -> 12-oxo-c-LTB3 [peroxisome]
   Genes: GSTA2

389. (No2) (HMR_1105No2)
   1.1292e-06 prot_P16152 [cytosol] + pmet_HMR_1105 [peroxisome] -> 12-keto-LTB4 [peroxisome] + H+ [peroxisome] + NADPH [peroxisome]
   Genes: CBR1

390. (No3) (HMR_1105No3)
   1.1292e-06 prot_O75828 [cytosol] + pmet_HMR_1105 [peroxisome] -> 12-keto-LTB4 [peroxisome] + H+ [peroxisome] + NADPH [peroxisome]
   Genes: CBR3

391. (arm) (arm_HMR_1106)
   leukotriene B4 + NAD+ -> pmet_HMR_1106  (peroxisome)
   Genes: DHRS4 or CBR1 or CBR3

392. (No1) (HMR_1106No1)
   1.1292e-06 prot_Q9BTZ2 [cytosol] + pmet_HMR_1106 [peroxisome] -> 12-keto-LTB4 [peroxisome] + H+ [peroxisome] + NADH [peroxisome]
   Genes: DHRS4

393. (No2) (HMR_1106No2)
   1.1292e-06 prot_P16152 [cytosol] + pmet_HMR_1106 [peroxisome] -> 12-keto-LTB4 [peroxisome] + H+ [peroxisome] + NADH [peroxisome]
   Genes: CBR1

394. (No3) (HMR_1106No3)
   1.1292e-06 prot_O75828 [cytosol] + pmet_HMR_1106 [peroxisome] -> 12-keto-LTB4 [peroxisome] + H+ [peroxisome] + NADH [peroxisome]
   Genes: CBR3

395. (arm) (arm_HMR_1127)
   H+ + leukotriene B4 + NADPH + O2 -> pmet_HMR_1127  (mitochondria)
   Genes: CYP4F11 or CYP4F22 or CYP4F2 or CYP4F8 or CYP4F3

396. (No1) (HMR_1127No1)
   0.0006065 prot_Q9HBI6 [cytosol] + pmet_HMR_1127 [mitochondria] -> 20-OH-LTB4 [mitochondria] + H2O [mitochondria] + NADP+ [mitochondria]
   Genes: CYP4F11

397. (arm) (arm_HMR_1130)
   20-OH-LTB4 + NAD+ -> pmet_HMR_1130  (mitochondria)
   Genes: ADHFE1 or ADH6 or ADH1A or ADH7 or ADH1B or ADH5 or ADH4 or ADH1C

398. (No1) (HMR_1130No1)
   1.5288e-07 prot_Q8IWW8 [cytosol] + pmet_HMR_1130 [mitochondria] -> 20-oxo-LTB4 [mitochondria] + H+ [mitochondria] + NADH [mitochondria]
   Genes: ADHFE1

399. (reversible) (arm) (arm_HMR_1130_REV)
   20-oxo-LTB4 + H+ + NADH -> pmet_HMR_1130_REV  (mitochondria)
   Genes: ADHFE1 or ADH6 or ADH1A or ADH7 or ADH1B or ADH5 or ADH4 or ADH1C

400. (reversible) (No1) (HMR_1130_REVNo1)
   5.4466e-07 prot_Q8IWW8 [cytosol] + pmet_HMR_1130_REV [mitochondria] -> 20-OH-LTB4 [mitochondria] + NAD+ [mitochondria]
   Genes: ADHFE1

401. (reversible) (No2) (HMR_1130_REVNo2)
   7.9821e-06 prot_P28332 [cytosol] + pmet_HMR_1130_REV [mitochondria] -> 20-OH-LTB4 [mitochondria] + NAD+ [mitochondria]
   Genes: ADH6

402. (reversible) (No3) (HMR_1130_REVNo3)
   7.9821e-06 prot_P07327 [cytosol] + pmet_HMR_1130_REV [mitochondria] -> 20-OH-LTB4 [mitochondria] + NAD+ [mitochondria]
   Genes: ADH1A

403. (reversible) (No4) (HMR_1130_REVNo4)
   7.9821e-06 prot_P40394 [cytosol] + pmet_HMR_1130_REV [mitochondria] -> 20-OH-LTB4 [mitochondria] + NAD+ [mitochondria]
   Genes: ADH7

404. (reversible) (No5) (HMR_1130_REVNo5)
   7.9821e-06 prot_P00325 [cytosol] + pmet_HMR_1130_REV [mitochondria] -> 20-OH-LTB4 [mitochondria] + NAD+ [mitochondria]
   Genes: ADH1B

405. (reversible) (No6) (HMR_1130_REVNo6)
   5.4466e-07 prot_P11766 [cytosol] + pmet_HMR_1130_REV [mitochondria] -> 20-OH-LTB4 [mitochondria] + NAD+ [mitochondria]
   Genes: ADH5

406. (reversible) (No7) (HMR_1130_REVNo7)
   7.9821e-06 prot_P08319 [cytosol] + pmet_HMR_1130_REV [mitochondria] -> 20-OH-LTB4 [mitochondria] + NAD+ [mitochondria]
   Genes: ADH4

407. (reversible) (No8) (HMR_1130_REVNo8)
   7.9821e-06 prot_P00326 [cytosol] + pmet_HMR_1130_REV [mitochondria] -> 20-OH-LTB4 [mitochondria] + NAD+ [mitochondria]
   Genes: ADH1C

408. (reversible) (arm) (arm_HMR_1133_REV)
   20-oxo-LTB4 + H2O + NAD+ -> pmet_HMR_1133_REV  (mitochondria)
   Genes: ALDH3A2 or ALDH2 or ALDH1B1 or ALDH9A1 or ALDH7A1

409. (reversible) (No1) (HMR_1133_REVNo1)
   7.9365e-05 prot_P51648 [cytosol] + pmet_HMR_1133_REV [mitochondria] -> 20-COOH-LTB4 [mitochondria] + 2 H+ [mitochondria] + NADH [mitochondria]
   Genes: ALDH3A2

410. HMR_1247
   20-COOH-LTB4 + CoA + FAD + H2O + NAD+ -> 18-COOH-LTB4 + acetyl-CoA + FADH2 + H+ + NADH  (mitochondria)

411. (arm) (arm_HMR_1133)
   20-COOH-LTB4 + 2 H+ + NADH -> pmet_HMR_1133  (mitochondria)
   Genes: ALDH3A2 or ALDH2 or ALDH1B1 or ALDH9A1 or ALDH7A1

412. (No1) (HMR_1133No1)
   4.1152e-06 prot_P51648 [cytosol] + pmet_HMR_1133 [mitochondria] -> 20-oxo-LTB4 [mitochondria] + H2O [mitochondria] + NAD+ [mitochondria]
   Genes: ALDH3A2

413. (No2) (HMR_1133No2)
   4.1152e-06 prot_P05091 [cytosol] + pmet_HMR_1133 [mitochondria] -> 20-oxo-LTB4 [mitochondria] + H2O [mitochondria] + NAD+ [mitochondria]
   Genes: ALDH2

414. (No3) (HMR_1133No3)
   4.1152e-06 prot_P30837 [cytosol] + pmet_HMR_1133 [mitochondria] -> 20-oxo-LTB4 [mitochondria] + H2O [mitochondria] + NAD+ [mitochondria]
   Genes: ALDH1B1

415. (No4) (HMR_1133No4)
   1.1871e-06 prot_P49189 [cytosol] + pmet_HMR_1133 [mitochondria] -> 20-oxo-LTB4 [mitochondria] + H2O [mitochondria] + NAD+ [mitochondria]
   Genes: ALDH9A1

416. (No5) (HMR_1133No5)
   1.1871e-06 prot_P49419 [cytosol] + pmet_HMR_1133 [mitochondria] -> 20-oxo-LTB4 [mitochondria] + H2O [mitochondria] + NAD+ [mitochondria]
   Genes: ALDH7A1

417. (arm) (arm_HMR_1249)
   20-COOH-LTB4 + ATP + CoA -> pmet_HMR_1249  (mitochondria)
   Genes: ACSL4 or ACSBG1 or ACSL3 or ACSBG2 or SLC27A2 or ACSL1 or ACSL6 or ACSL5 or MEIKIN

418. (No1) (HMR_1249No1)
   4.6296e-05 prot_O60488 [cytosol] + pmet_HMR_1249 [mitochondria] -> 20-CoA-20-oxo-LTB4 [mitochondria] + AMP [mitochondria] + PPi [mitochondria]
   Genes: ACSL4

419. (arm) (arm_HMR_1253)
   20-CoA-20-oxo-LTB4 + O2 -> pmet_HMR_1253  (mitochondria)
   Genes: ACOX3 or ACOX1

420. (No1) (HMR_1253No1)
   8.0051e-05 prot_O15254 [cytosol] + pmet_HMR_1253 [mitochondria] -> (18E)-20-oxo-20-CoA-LTB4 [mitochondria] + H2O2 [mitochondria]
   Genes: ACOX3

421. (No1) (HMR_1255No1)
   (18E)-20-oxo-20-CoA-LTB4 [mitochondria] + H2O [mitochondria] + 4.9017e-08 prot_P30084 [cytosol] + 4.9017e-08 prot_P40939 [cytosol] + 4.9017e-08 prot_Q08426 [cytosol] -> 20-CoA-20-oxo-18r-hydroxy-LTB4 [mitochondria]
   Genes: HADHA and EHHADH and ECHS1

422. (No1) (HMR_1257No1)
   20-CoA-20-oxo-18r-hydroxy-LTB4 [mitochondria] + NAD+ [mitochondria] + 1.5288e-07 prot_P40939 [cytosol] + 1.5288e-07 prot_Q16836 [cytosol] + 1.5288e-07 prot_Q99714 [cytosol] -> 18,20-dioxo-20-CoA-LTB4 [mitochondria] + H+ [mitochondria] + NADH [mitochondria]
   Genes: HSD17B10 and HADHA and HADH

423. (No1) (HMR_1259No1)
   18,20-dioxo-20-CoA-LTB4 [mitochondria] + CoA [mitochondria] + 3.858e-09 prot_P40939 [cytosol] + 3.858e-09 prot_P42765 [cytosol] + 3.858e-09 prot_P55084 [cytosol] -> 18-CoA-18-oxo-dinor-LTB4 [mitochondria] + acetyl-CoA [mitochondria]
   Genes: HADHA and HADHB and ACAA2

424. (arm) (arm_HMR_1261)
   18-CoA-18-oxo-dinor-LTB4 + H2O -> pmet_HMR_1261  (mitochondria)
   Genes: ACOT7 or ACOT2 or BAAT or ACOT4 or ACOT1 or ACOT6

425. (No1) (HMR_1261No1)
   1.5964e-07 prot_O00154 [cytosol] + pmet_HMR_1261 [mitochondria] -> CoA [mitochondria] + H+ [mitochondria] + omega-carboxy-trinor-LTB4 [mitochondria]
   Genes: ACOT7

426. (No2) (HMR_1261No2)
   1.5964e-07 prot_P49753 [cytosol] + pmet_HMR_1261 [mitochondria] -> CoA [mitochondria] + H+ [mitochondria] + omega-carboxy-trinor-LTB4 [mitochondria]
   Genes: ACOT2

427. (No3) (HMR_1261No3)
   1.4172e-07 prot_Q14032 [cytosol] + pmet_HMR_1261 [mitochondria] -> CoA [mitochondria] + H+ [mitochondria] + omega-carboxy-trinor-LTB4 [mitochondria]
   Genes: BAAT

428. (No4) (HMR_1261No4)
   1.5964e-07 prot_Q8N9L9 [cytosol] + pmet_HMR_1261 [mitochondria] -> CoA [mitochondria] + H+ [mitochondria] + omega-carboxy-trinor-LTB4 [mitochondria]
   Genes: ACOT4

429. (No5) (HMR_1261No5)
   1.5964e-07 prot_Q86TX2 [cytosol] + pmet_HMR_1261 [mitochondria] -> CoA [mitochondria] + H+ [mitochondria] + omega-carboxy-trinor-LTB4 [mitochondria]
   Genes: ACOT1

430. (No6) (HMR_1261No6)
   1.5964e-07 prot_Q3I5F7 [cytosol] + pmet_HMR_1261 [mitochondria] -> CoA [mitochondria] + H+ [mitochondria] + omega-carboxy-trinor-LTB4 [mitochondria]
   Genes: ACOT6

431. (No2) (HMR_1253No2)
   8.0051e-05 prot_Q15067 [cytosol] + pmet_HMR_1253 [mitochondria] -> (18E)-20-oxo-20-CoA-LTB4 [mitochondria] + H2O2 [mitochondria]
   Genes: ACOX1

432. (reversible) (arm) (arm_HMR_1249_REV)
   20-CoA-20-oxo-LTB4 + AMP + PPi -> pmet_HMR_1249_REV  (mitochondria)
   Genes: ACSL4 or ACSBG1 or ACSL3 or ACSBG2 or SLC27A2 or ACSL1 or ACSL6 or ACSL5 or MEIKIN

433. (reversible) (No1) (HMR_1249_REVNo1)
   4.6296e-05 prot_O60488 [cytosol] + pmet_HMR_1249_REV [mitochondria] -> 20-COOH-LTB4 [mitochondria] + ATP [mitochondria] + CoA [mitochondria]
   Genes: ACSL4

434. (reversible) (No2) (HMR_1249_REVNo2)
   4.6296e-05 prot_Q96GR2 [cytosol] + pmet_HMR_1249_REV [mitochondria] -> 20-COOH-LTB4 [mitochondria] + ATP [mitochondria] + CoA [mitochondria]
   Genes: ACSBG1

435. (reversible) (No3) (HMR_1249_REVNo3)
   4.6296e-05 prot_O95573 [cytosol] + pmet_HMR_1249_REV [mitochondria] -> 20-COOH-LTB4 [mitochondria] + ATP [mitochondria] + CoA [mitochondria]
   Genes: ACSL3

436. (reversible) (No4) (HMR_1249_REVNo4)
   4.6296e-05 prot_Q5FVE4 [cytosol] + pmet_HMR_1249_REV [mitochondria] -> 20-COOH-LTB4 [mitochondria] + ATP [mitochondria] + CoA [mitochondria]
   Genes: ACSBG2

437. (reversible) (No5) (HMR_1249_REVNo5)
   4.6296e-05 prot_O14975 [cytosol] + pmet_HMR_1249_REV [mitochondria] -> 20-COOH-LTB4 [mitochondria] + ATP [mitochondria] + CoA [mitochondria]
   Genes: SLC27A2

438. (reversible) (No6) (HMR_1249_REVNo6)
   4.6296e-05 prot_P33121 [cytosol] + pmet_HMR_1249_REV [mitochondria] -> 20-COOH-LTB4 [mitochondria] + ATP [mitochondria] + CoA [mitochondria]
   Genes: ACSL1

439. (reversible) (No7) (HMR_1249_REVNo7)
   4.6296e-05 prot_Q9UKU0 [cytosol] + pmet_HMR_1249_REV [mitochondria] -> 20-COOH-LTB4 [mitochondria] + ATP [mitochondria] + CoA [mitochondria]
   Genes: ACSL6

440. (reversible) (No8) (HMR_1249_REVNo8)
   4.6296e-05 prot_Q9ULC5 [cytosol] + pmet_HMR_1249_REV [mitochondria] -> 20-COOH-LTB4 [mitochondria] + ATP [mitochondria] + CoA [mitochondria]
   Genes: ACSL5

441. (reversible) (No9) (HMR_1249_REVNo9)
   4.6296e-05 prot_A0A087WXM9 [cytosol] + pmet_HMR_1249_REV [mitochondria] -> 20-COOH-LTB4 [mitochondria] + ATP [mitochondria] + CoA [mitochondria]
   Genes: MEIKIN

442. (No2) (HMR_1249No2)
   4.6296e-05 prot_Q96GR2 [cytosol] + pmet_HMR_1249 [mitochondria] -> 20-CoA-20-oxo-LTB4 [mitochondria] + AMP [mitochondria] + PPi [mitochondria]
   Genes: ACSBG1

443. (No3) (HMR_1249No3)
   4.6296e-05 prot_O95573 [cytosol] + pmet_HMR_1249 [mitochondria] -> 20-CoA-20-oxo-LTB4 [mitochondria] + AMP [mitochondria] + PPi [mitochondria]
   Genes: ACSL3

444. (No4) (HMR_1249No4)
   4.6296e-05 prot_Q5FVE4 [cytosol] + pmet_HMR_1249 [mitochondria] -> 20-CoA-20-oxo-LTB4 [mitochondria] + AMP [mitochondria] + PPi [mitochondria]
   Genes: ACSBG2

445. (No5) (HMR_1249No5)
   4.6296e-05 prot_O14975 [cytosol] + pmet_HMR_1249 [mitochondria] -> 20-CoA-20-oxo-LTB4 [mitochondria] + AMP [mitochondria] + PPi [mitochondria]
   Genes: SLC27A2

446. (No6) (HMR_1249No6)
   4.6296e-05 prot_P33121 [cytosol] + pmet_HMR_1249 [mitochondria] -> 20-CoA-20-oxo-LTB4 [mitochondria] + AMP [mitochondria] + PPi [mitochondria]
   Genes: ACSL1

447. (No7) (HMR_1249No7)
   4.6296e-05 prot_Q9UKU0 [cytosol] + pmet_HMR_1249 [mitochondria] -> 20-CoA-20-oxo-LTB4 [mitochondria] + AMP [mitochondria] + PPi [mitochondria]
   Genes: ACSL6

448. (No8) (HMR_1249No8)
   4.6296e-05 prot_Q9ULC5 [cytosol] + pmet_HMR_1249 [mitochondria] -> 20-CoA-20-oxo-LTB4 [mitochondria] + AMP [mitochondria] + PPi [mitochondria]
   Genes: ACSL5

449. (No9) (HMR_1249No9)
   4.6296e-05 prot_A0A087WXM9 [cytosol] + pmet_HMR_1249 [mitochondria] -> 20-CoA-20-oxo-LTB4 [mitochondria] + AMP [mitochondria] + PPi [mitochondria]
   Genes: MEIKIN

450. (reversible) (No2) (HMR_1133_REVNo2)
   7.9365e-05 prot_P05091 [cytosol] + pmet_HMR_1133_REV [mitochondria] -> 20-COOH-LTB4 [mitochondria] + 2 H+ [mitochondria] + NADH [mitochondria]
   Genes: ALDH2

451. (reversible) (No3) (HMR_1133_REVNo3)
   7.9365e-05 prot_P30837 [cytosol] + pmet_HMR_1133_REV [mitochondria] -> 20-COOH-LTB4 [mitochondria] + 2 H+ [mitochondria] + NADH [mitochondria]
   Genes: ALDH1B1

452. (reversible) (No4) (HMR_1133_REVNo4)
   1.3959e-06 prot_P49189 [cytosol] + pmet_HMR_1133_REV [mitochondria] -> 20-COOH-LTB4 [mitochondria] + 2 H+ [mitochondria] + NADH [mitochondria]
   Genes: ALDH9A1

453. (reversible) (No5) (HMR_1133_REVNo5)
   1.3959e-06 prot_P49419 [cytosol] + pmet_HMR_1133_REV [mitochondria] -> 20-COOH-LTB4 [mitochondria] + 2 H+ [mitochondria] + NADH [mitochondria]
   Genes: ALDH7A1

454. (No2) (HMR_1130No2)
   0.00038742 prot_P28332 [cytosol] + pmet_HMR_1130 [mitochondria] -> 20-oxo-LTB4 [mitochondria] + H+ [mitochondria] + NADH [mitochondria]
   Genes: ADH6

455. (No3) (HMR_1130No3)
   0.00038742 prot_P07327 [cytosol] + pmet_HMR_1130 [mitochondria] -> 20-oxo-LTB4 [mitochondria] + H+ [mitochondria] + NADH [mitochondria]
   Genes: ADH1A

456. (No4) (HMR_1130No4)
   0.00038742 prot_P40394 [cytosol] + pmet_HMR_1130 [mitochondria] -> 20-oxo-LTB4 [mitochondria] + H+ [mitochondria] + NADH [mitochondria]
   Genes: ADH7

457. (No5) (HMR_1130No5)
   0.00038742 prot_P00325 [cytosol] + pmet_HMR_1130 [mitochondria] -> 20-oxo-LTB4 [mitochondria] + H+ [mitochondria] + NADH [mitochondria]
   Genes: ADH1B

458. (No6) (HMR_1130No6)
   1.5288e-07 prot_P11766 [cytosol] + pmet_HMR_1130 [mitochondria] -> 20-oxo-LTB4 [mitochondria] + H+ [mitochondria] + NADH [mitochondria]
   Genes: ADH5

459. (No7) (HMR_1130No7)
   0.00038742 prot_P08319 [cytosol] + pmet_HMR_1130 [mitochondria] -> 20-oxo-LTB4 [mitochondria] + H+ [mitochondria] + NADH [mitochondria]
   Genes: ADH4

460. (No8) (HMR_1130No8)
   0.00038742 prot_P00326 [cytosol] + pmet_HMR_1130 [mitochondria] -> 20-oxo-LTB4 [mitochondria] + H+ [mitochondria] + NADH [mitochondria]
   Genes: ADH1C

461. (No2) (HMR_1127No2)
   0.00010808 prot_Q6NT55 [cytosol] + pmet_HMR_1127 [mitochondria] -> 20-OH-LTB4 [mitochondria] + H2O [mitochondria] + NADP+ [mitochondria]
   Genes: CYP4F22

462. (No3) (HMR_1127No3)
   0.0006065 prot_P78329 [cytosol] + pmet_HMR_1127 [mitochondria] -> 20-OH-LTB4 [mitochondria] + H2O [mitochondria] + NADP+ [mitochondria]
   Genes: CYP4F2

463. (No4) (HMR_1127No4)
   0.00010808 prot_P98187 [cytosol] + pmet_HMR_1127 [mitochondria] -> 20-OH-LTB4 [mitochondria] + H2O [mitochondria] + NADP+ [mitochondria]
   Genes: CYP4F8

464. (No5) (HMR_1127No5)
   1.177e-05 prot_Q08477 [cytosol] + pmet_HMR_1127 [mitochondria] -> 20-OH-LTB4 [mitochondria] + H2O [mitochondria] + NADP+ [mitochondria]
   Genes: CYP4F3

465. (arm) (arm_HMR_1128)
   H+ + leukotriene B4 + NADPH + O2 -> pmet_HMR_1128  (endoplasmic reticulum)
   Genes: CYP4F11 or CYP4F22 or CYP4F2 or CYP4F8 or CYP4F3

466. (No1) (HMR_1128No1)
   0.0006065 prot_Q9HBI6 [cytosol] + pmet_HMR_1128 [endoplasmic reticulum] -> 20-OH-LTB4 [endoplasmic reticulum] + H2O [endoplasmic reticulum] + NADP+ [endoplasmic reticulum]
   Genes: CYP4F11

467. (arm) (arm_HMR_1131)
   20-OH-LTB4 + NAD+ -> pmet_HMR_1131  (endoplasmic reticulum)
   Genes: ADHFE1 or ADH6 or ADH1A or ADH7 or ADH1B or ADH5 or ADH4 or ADH1C

468. (No1) (HMR_1131No1)
   1.5288e-07 prot_Q8IWW8 [cytosol] + pmet_HMR_1131 [endoplasmic reticulum] -> 20-oxo-LTB4 [endoplasmic reticulum] + H+ [endoplasmic reticulum] + NADH [endoplasmic reticulum]
   Genes: ADHFE1

469. (reversible) (HMR_1136_REV)
   20-oxo-LTB4 + H2O -> 20-dihydroxy-LTB4  (endoplasmic reticulum)

470. HMR_1136
   20-dihydroxy-LTB4 -> 20-oxo-LTB4 + H2O  (endoplasmic reticulum)

471. (reversible) (arm) (arm_HMR_1131_REV)
   20-oxo-LTB4 + H+ + NADH -> pmet_HMR_1131_REV  (endoplasmic reticulum)
   Genes: ADHFE1 or ADH6 or ADH1A or ADH7 or ADH1B or ADH5 or ADH4 or ADH1C

472. (reversible) (No1) (HMR_1131_REVNo1)
   5.4466e-07 prot_Q8IWW8 [cytosol] + pmet_HMR_1131_REV [endoplasmic reticulum] -> 20-OH-LTB4 [endoplasmic reticulum] + NAD+ [endoplasmic reticulum]
   Genes: ADHFE1

473. (arm) (arm_HMR_1138)
   20-OH-LTB4 + H+ + NADPH + O2 -> pmet_HMR_1138  (endoplasmic reticulum)
   Genes: CYP4F11 or CYP4F22 or CYP4F2 or CYP4F8 or CYP4F3

474. (No1) (HMR_1138No1)
   0.0006065 prot_Q9HBI6 [cytosol] + pmet_HMR_1138 [endoplasmic reticulum] -> 20-dihydroxy-LTB4 [endoplasmic reticulum] + H2O [endoplasmic reticulum] + NADP+ [endoplasmic reticulum]
   Genes: CYP4F11

475. (arm) (arm_HMR_1140)
   20-dihydroxy-LTB4 + H+ + NADPH + O2 -> pmet_HMR_1140  (endoplasmic reticulum)
   Genes: CYP4F11 or CYP4F22 or CYP4F2 or CYP4F8 or CYP4F3

476. (No1) (HMR_1140No1)
   0.0006065 prot_Q9HBI6 [cytosol] + pmet_HMR_1140 [endoplasmic reticulum] -> 20-trihydroxy-LTB4 [endoplasmic reticulum] + H2O [endoplasmic reticulum] + NADP+ [endoplasmic reticulum]
   Genes: CYP4F11

477. (reversible) (HMR_1142_REV)
   20-trihydroxy-LTB4 -> 20-COOH-LTB4 + H+ + H2O  (endoplasmic reticulum)

478. HMR_1142
   20-COOH-LTB4 + H+ + H2O -> 20-trihydroxy-LTB4  (endoplasmic reticulum)

479. (arm) (arm_HMR_1134)
   20-COOH-LTB4 + 2 H+ + NADH -> pmet_HMR_1134  (endoplasmic reticulum)
   Genes: ALDH3A2 or ALDH2 or ALDH1B1 or ALDH9A1 or ALDH7A1

480. (No1) (HMR_1134No1)
   4.1152e-06 prot_P51648 [cytosol] + pmet_HMR_1134 [endoplasmic reticulum] -> 20-oxo-LTB4 [endoplasmic reticulum] + H2O [endoplasmic reticulum] + NAD+ [endoplasmic reticulum]
   Genes: ALDH3A2

481. (reversible) (arm) (arm_HMR_1134_REV)
   20-oxo-LTB4 + H2O + NAD+ -> pmet_HMR_1134_REV  (endoplasmic reticulum)
   Genes: ALDH3A2 or ALDH2 or ALDH1B1 or ALDH9A1 or ALDH7A1

482. (reversible) (No1) (HMR_1134_REVNo1)
   7.9365e-05 prot_P51648 [cytosol] + pmet_HMR_1134_REV [endoplasmic reticulum] -> 20-COOH-LTB4 [endoplasmic reticulum] + 2 H+ [endoplasmic reticulum] + NADH [endoplasmic reticulum]
   Genes: ALDH3A2

483. (arm) (arm_HMR_1250)
   20-COOH-LTB4 + ATP + CoA -> pmet_HMR_1250  (endoplasmic reticulum)
   Genes: ACSL4 or ACSBG1 or ACSL3 or ACSBG2 or SLC27A2 or ACSL1 or ACSL6 or ACSL5 or MEIKIN

484. (No1) (HMR_1250No1)
   4.6296e-05 prot_O60488 [cytosol] + pmet_HMR_1250 [endoplasmic reticulum] -> 20-CoA-20-oxo-LTB4 [endoplasmic reticulum] + AMP [endoplasmic reticulum] + PPi [endoplasmic reticulum]
   Genes: ACSL4

485. (reversible) (arm) (arm_HMR_1250_REV)
   20-CoA-20-oxo-LTB4 + AMP + PPi -> pmet_HMR_1250_REV  (endoplasmic reticulum)
   Genes: ACSL4 or ACSBG1 or ACSL3 or ACSBG2 or SLC27A2 or ACSL1 or ACSL6 or ACSL5 or MEIKIN

486. (reversible) (No1) (HMR_1250_REVNo1)
   4.6296e-05 prot_O60488 [cytosol] + pmet_HMR_1250_REV [endoplasmic reticulum] -> 20-COOH-LTB4 [endoplasmic reticulum] + ATP [endoplasmic reticulum] + CoA [endoplasmic reticulum]
   Genes: ACSL4

487. (reversible) (No2) (HMR_1250_REVNo2)
   4.6296e-05 prot_Q96GR2 [cytosol] + pmet_HMR_1250_REV [endoplasmic reticulum] -> 20-COOH-LTB4 [endoplasmic reticulum] + ATP [endoplasmic reticulum] + CoA [endoplasmic reticulum]
   Genes: ACSBG1

488. (reversible) (No3) (HMR_1250_REVNo3)
   4.6296e-05 prot_O95573 [cytosol] + pmet_HMR_1250_REV [endoplasmic reticulum] -> 20-COOH-LTB4 [endoplasmic reticulum] + ATP [endoplasmic reticulum] + CoA [endoplasmic reticulum]
   Genes: ACSL3

489. (reversible) (No4) (HMR_1250_REVNo4)
   4.6296e-05 prot_Q5FVE4 [cytosol] + pmet_HMR_1250_REV [endoplasmic reticulum] -> 20-COOH-LTB4 [endoplasmic reticulum] + ATP [endoplasmic reticulum] + CoA [endoplasmic reticulum]
   Genes: ACSBG2

490. (reversible) (No5) (HMR_1250_REVNo5)
   4.6296e-05 prot_O14975 [cytosol] + pmet_HMR_1250_REV [endoplasmic reticulum] -> 20-COOH-LTB4 [endoplasmic reticulum] + ATP [endoplasmic reticulum] + CoA [endoplasmic reticulum]
   Genes: SLC27A2

491. (reversible) (No6) (HMR_1250_REVNo6)
   4.6296e-05 prot_P33121 [cytosol] + pmet_HMR_1250_REV [endoplasmic reticulum] -> 20-COOH-LTB4 [endoplasmic reticulum] + ATP [endoplasmic reticulum] + CoA [endoplasmic reticulum]
   Genes: ACSL1

492. (reversible) (No7) (HMR_1250_REVNo7)
   4.6296e-05 prot_Q9UKU0 [cytosol] + pmet_HMR_1250_REV [endoplasmic reticulum] -> 20-COOH-LTB4 [endoplasmic reticulum] + ATP [endoplasmic reticulum] + CoA [endoplasmic reticulum]
   Genes: ACSL6

493. (reversible) (No8) (HMR_1250_REVNo8)
   4.6296e-05 prot_Q9ULC5 [cytosol] + pmet_HMR_1250_REV [endoplasmic reticulum] -> 20-COOH-LTB4 [endoplasmic reticulum] + ATP [endoplasmic reticulum] + CoA [endoplasmic reticulum]
   Genes: ACSL5

494. (reversible) (No9) (HMR_1250_REVNo9)
   4.6296e-05 prot_A0A087WXM9 [cytosol] + pmet_HMR_1250_REV [endoplasmic reticulum] -> 20-COOH-LTB4 [endoplasmic reticulum] + ATP [endoplasmic reticulum] + CoA [endoplasmic reticulum]
   Genes: MEIKIN

495. (No2) (HMR_1250No2)
   4.6296e-05 prot_Q96GR2 [cytosol] + pmet_HMR_1250 [endoplasmic reticulum] -> 20-CoA-20-oxo-LTB4 [endoplasmic reticulum] + AMP [endoplasmic reticulum] + PPi [endoplasmic reticulum]
   Genes: ACSBG1

496. (No3) (HMR_1250No3)
   4.6296e-05 prot_O95573 [cytosol] + pmet_HMR_1250 [endoplasmic reticulum] -> 20-CoA-20-oxo-LTB4 [endoplasmic reticulum] + AMP [endoplasmic reticulum] + PPi [endoplasmic reticulum]
   Genes: ACSL3

497. (No4) (HMR_1250No4)
   4.6296e-05 prot_Q5FVE4 [cytosol] + pmet_HMR_1250 [endoplasmic reticulum] -> 20-CoA-20-oxo-LTB4 [endoplasmic reticulum] + AMP [endoplasmic reticulum] + PPi [endoplasmic reticulum]
   Genes: ACSBG2

498. (No5) (HMR_1250No5)
   4.6296e-05 prot_O14975 [cytosol] + pmet_HMR_1250 [endoplasmic reticulum] -> 20-CoA-20-oxo-LTB4 [endoplasmic reticulum] + AMP [endoplasmic reticulum] + PPi [endoplasmic reticulum]
   Genes: SLC27A2

499. (No6) (HMR_1250No6)
   4.6296e-05 prot_P33121 [cytosol] + pmet_HMR_1250 [endoplasmic reticulum] -> 20-CoA-20-oxo-LTB4 [endoplasmic reticulum] + AMP [endoplasmic reticulum] + PPi [endoplasmic reticulum]
   Genes: ACSL1

500. (No7) (HMR_1250No7)
   4.6296e-05 prot_Q9UKU0 [cytosol] + pmet_HMR_1250 [endoplasmic reticulum] -> 20-CoA-20-oxo-LTB4 [endoplasmic reticulum] + AMP [endoplasmic reticulum] + PPi [endoplasmic reticulum]
   Genes: ACSL6

501. (No8) (HMR_1250No8)
   4.6296e-05 prot_Q9ULC5 [cytosol] + pmet_HMR_1250 [endoplasmic reticulum] -> 20-CoA-20-oxo-LTB4 [endoplasmic reticulum] + AMP [endoplasmic reticulum] + PPi [endoplasmic reticulum]
   Genes: ACSL5

502. (No9) (HMR_1250No9)
   4.6296e-05 prot_A0A087WXM9 [cytosol] + pmet_HMR_1250 [endoplasmic reticulum] -> 20-CoA-20-oxo-LTB4 [endoplasmic reticulum] + AMP [endoplasmic reticulum] + PPi [endoplasmic reticulum]
   Genes: MEIKIN

503. (reversible) (No2) (HMR_1134_REVNo2)
   7.9365e-05 prot_P05091 [cytosol] + pmet_HMR_1134_REV [endoplasmic reticulum] -> 20-COOH-LTB4 [endoplasmic reticulum] + 2 H+ [endoplasmic reticulum] + NADH [endoplasmic reticulum]
   Genes: ALDH2

504. (reversible) (No3) (HMR_1134_REVNo3)
   7.9365e-05 prot_P30837 [cytosol] + pmet_HMR_1134_REV [endoplasmic reticulum] -> 20-COOH-LTB4 [endoplasmic reticulum] + 2 H+ [endoplasmic reticulum] + NADH [endoplasmic reticulum]
   Genes: ALDH1B1

505. (reversible) (No4) (HMR_1134_REVNo4)
   1.3959e-06 prot_P49189 [cytosol] + pmet_HMR_1134_REV [endoplasmic reticulum] -> 20-COOH-LTB4 [endoplasmic reticulum] + 2 H+ [endoplasmic reticulum] + NADH [endoplasmic reticulum]
   Genes: ALDH9A1

506. (reversible) (No5) (HMR_1134_REVNo5)
   1.3959e-06 prot_P49419 [cytosol] + pmet_HMR_1134_REV [endoplasmic reticulum] -> 20-COOH-LTB4 [endoplasmic reticulum] + 2 H+ [endoplasmic reticulum] + NADH [endoplasmic reticulum]
   Genes: ALDH7A1

507. (No2) (HMR_1134No2)
   4.1152e-06 prot_P05091 [cytosol] + pmet_HMR_1134 [endoplasmic reticulum] -> 20-oxo-LTB4 [endoplasmic reticulum] + H2O [endoplasmic reticulum] + NAD+ [endoplasmic reticulum]
   Genes: ALDH2

508. (No3) (HMR_1134No3)
   4.1152e-06 prot_P30837 [cytosol] + pmet_HMR_1134 [endoplasmic reticulum] -> 20-oxo-LTB4 [endoplasmic reticulum] + H2O [endoplasmic reticulum] + NAD+ [endoplasmic reticulum]
   Genes: ALDH1B1

509. (No4) (HMR_1134No4)
   1.1871e-06 prot_P49189 [cytosol] + pmet_HMR_1134 [endoplasmic reticulum] -> 20-oxo-LTB4 [endoplasmic reticulum] + H2O [endoplasmic reticulum] + NAD+ [endoplasmic reticulum]
   Genes: ALDH9A1

510. (No5) (HMR_1134No5)
   1.1871e-06 prot_P49419 [cytosol] + pmet_HMR_1134 [endoplasmic reticulum] -> 20-oxo-LTB4 [endoplasmic reticulum] + H2O [endoplasmic reticulum] + NAD+ [endoplasmic reticulum]
   Genes: ALDH7A1

511. (No2) (HMR_1140No2)
   0.00010808 prot_Q6NT55 [cytosol] + pmet_HMR_1140 [endoplasmic reticulum] -> 20-trihydroxy-LTB4 [endoplasmic reticulum] + H2O [endoplasmic reticulum] + NADP+ [endoplasmic reticulum]
   Genes: CYP4F22

512. (No3) (HMR_1140No3)
   0.0006065 prot_P78329 [cytosol] + pmet_HMR_1140 [endoplasmic reticulum] -> 20-trihydroxy-LTB4 [endoplasmic reticulum] + H2O [endoplasmic reticulum] + NADP+ [endoplasmic reticulum]
   Genes: CYP4F2

513. (No4) (HMR_1140No4)
   0.00010808 prot_P98187 [cytosol] + pmet_HMR_1140 [endoplasmic reticulum] -> 20-trihydroxy-LTB4 [endoplasmic reticulum] + H2O [endoplasmic reticulum] + NADP+ [endoplasmic reticulum]
   Genes: CYP4F8

514. (No5) (HMR_1140No5)
   1.177e-05 prot_Q08477 [cytosol] + pmet_HMR_1140 [endoplasmic reticulum] -> 20-trihydroxy-LTB4 [endoplasmic reticulum] + H2O [endoplasmic reticulum] + NADP+ [endoplasmic reticulum]
   Genes: CYP4F3

515. (No2) (HMR_1138No2)
   0.00010808 prot_Q6NT55 [cytosol] + pmet_HMR_1138 [endoplasmic reticulum] -> 20-dihydroxy-LTB4 [endoplasmic reticulum] + H2O [endoplasmic reticulum] + NADP+ [endoplasmic reticulum]
   Genes: CYP4F22

516. (No3) (HMR_1138No3)
   0.0006065 prot_P78329 [cytosol] + pmet_HMR_1138 [endoplasmic reticulum] -> 20-dihydroxy-LTB4 [endoplasmic reticulum] + H2O [endoplasmic reticulum] + NADP+ [endoplasmic reticulum]
   Genes: CYP4F2

517. (No4) (HMR_1138No4)
   0.00010808 prot_P98187 [cytosol] + pmet_HMR_1138 [endoplasmic reticulum] -> 20-dihydroxy-LTB4 [endoplasmic reticulum] + H2O [endoplasmic reticulum] + NADP+ [endoplasmic reticulum]
   Genes: CYP4F8

518. (No5) (HMR_1138No5)
   1.177e-05 prot_Q08477 [cytosol] + pmet_HMR_1138 [endoplasmic reticulum] -> 20-dihydroxy-LTB4 [endoplasmic reticulum] + H2O [endoplasmic reticulum] + NADP+ [endoplasmic reticulum]
   Genes: CYP4F3

519. (reversible) (No2) (HMR_1131_REVNo2)
   7.9821e-06 prot_P28332 [cytosol] + pmet_HMR_1131_REV [endoplasmic reticulum] -> 20-OH-LTB4 [endoplasmic reticulum] + NAD+ [endoplasmic reticulum]
   Genes: ADH6

520. (reversible) (No3) (HMR_1131_REVNo3)
   7.9821e-06 prot_P07327 [cytosol] + pmet_HMR_1131_REV [endoplasmic reticulum] -> 20-OH-LTB4 [endoplasmic reticulum] + NAD+ [endoplasmic reticulum]
   Genes: ADH1A

521. (reversible) (No4) (HMR_1131_REVNo4)
   7.9821e-06 prot_P40394 [cytosol] + pmet_HMR_1131_REV [endoplasmic reticulum] -> 20-OH-LTB4 [endoplasmic reticulum] + NAD+ [endoplasmic reticulum]
   Genes: ADH7

522. (reversible) (No5) (HMR_1131_REVNo5)
   7.9821e-06 prot_P00325 [cytosol] + pmet_HMR_1131_REV [endoplasmic reticulum] -> 20-OH-LTB4 [endoplasmic reticulum] + NAD+ [endoplasmic reticulum]
   Genes: ADH1B

523. (reversible) (No6) (HMR_1131_REVNo6)
   5.4466e-07 prot_P11766 [cytosol] + pmet_HMR_1131_REV [endoplasmic reticulum] -> 20-OH-LTB4 [endoplasmic reticulum] + NAD+ [endoplasmic reticulum]
   Genes: ADH5

524. (reversible) (No7) (HMR_1131_REVNo7)
   7.9821e-06 prot_P08319 [cytosol] + pmet_HMR_1131_REV [endoplasmic reticulum] -> 20-OH-LTB4 [endoplasmic reticulum] + NAD+ [endoplasmic reticulum]
   Genes: ADH4

525. (reversible) (No8) (HMR_1131_REVNo8)
   7.9821e-06 prot_P00326 [cytosol] + pmet_HMR_1131_REV [endoplasmic reticulum] -> 20-OH-LTB4 [endoplasmic reticulum] + NAD+ [endoplasmic reticulum]
   Genes: ADH1C

526. (No2) (HMR_1131No2)
   0.00038742 prot_P28332 [cytosol] + pmet_HMR_1131 [endoplasmic reticulum] -> 20-oxo-LTB4 [endoplasmic reticulum] + H+ [endoplasmic reticulum] + NADH [endoplasmic reticulum]
   Genes: ADH6

527. (No3) (HMR_1131No3)
   0.00038742 prot_P07327 [cytosol] + pmet_HMR_1131 [endoplasmic reticulum] -> 20-oxo-LTB4 [endoplasmic reticulum] + H+ [endoplasmic reticulum] + NADH [endoplasmic reticulum]
   Genes: ADH1A

528. (No4) (HMR_1131No4)
   0.00038742 prot_P40394 [cytosol] + pmet_HMR_1131 [endoplasmic reticulum] -> 20-oxo-LTB4 [endoplasmic reticulum] + H+ [endoplasmic reticulum] + NADH [endoplasmic reticulum]
   Genes: ADH7

529. (No5) (HMR_1131No5)
   0.00038742 prot_P00325 [cytosol] + pmet_HMR_1131 [endoplasmic reticulum] -> 20-oxo-LTB4 [endoplasmic reticulum] + H+ [endoplasmic reticulum] + NADH [endoplasmic reticulum]
   Genes: ADH1B

530. (No6) (HMR_1131No6)
   1.5288e-07 prot_P11766 [cytosol] + pmet_HMR_1131 [endoplasmic reticulum] -> 20-oxo-LTB4 [endoplasmic reticulum] + H+ [endoplasmic reticulum] + NADH [endoplasmic reticulum]
   Genes: ADH5

531. (No7) (HMR_1131No7)
   0.00038742 prot_P08319 [cytosol] + pmet_HMR_1131 [endoplasmic reticulum] -> 20-oxo-LTB4 [endoplasmic reticulum] + H+ [endoplasmic reticulum] + NADH [endoplasmic reticulum]
   Genes: ADH4

532. (No8) (HMR_1131No8)
   0.00038742 prot_P00326 [cytosol] + pmet_HMR_1131 [endoplasmic reticulum] -> 20-oxo-LTB4 [endoplasmic reticulum] + H+ [endoplasmic reticulum] + NADH [endoplasmic reticulum]
   Genes: ADH1C

533. (No2) (HMR_1128No2)
   0.00010808 prot_Q6NT55 [cytosol] + pmet_HMR_1128 [endoplasmic reticulum] -> 20-OH-LTB4 [endoplasmic reticulum] + H2O [endoplasmic reticulum] + NADP+ [endoplasmic reticulum]
   Genes: CYP4F22

534. (No3) (HMR_1128No3)
   0.0006065 prot_P78329 [cytosol] + pmet_HMR_1128 [endoplasmic reticulum] -> 20-OH-LTB4 [endoplasmic reticulum] + H2O [endoplasmic reticulum] + NADP+ [endoplasmic reticulum]
   Genes: CYP4F2

535. (No4) (HMR_1128No4)
   0.00010808 prot_P98187 [cytosol] + pmet_HMR_1128 [endoplasmic reticulum] -> 20-OH-LTB4 [endoplasmic reticulum] + H2O [endoplasmic reticulum] + NADP+ [endoplasmic reticulum]
   Genes: CYP4F8

536. (No5) (HMR_1128No5)
   1.177e-05 prot_Q08477 [cytosol] + pmet_HMR_1128 [endoplasmic reticulum] -> 20-OH-LTB4 [endoplasmic reticulum] + H2O [endoplasmic reticulum] + NADP+ [endoplasmic reticulum]
   Genes: CYP4F3

537. (arm) (arm_HMR_1245)
   20-COOH-10,11-dihydro-LTB4 + NADP+ -> pmet_HMR_1245  (mitochondria)
   Genes: DHRS4 or CBR1 or CBR3

538. (No1) (HMR_1245No1)
   1.1292e-06 prot_Q9BTZ2 [cytosol] + pmet_HMR_1245 [mitochondria] -> 20-COOH-LTB4 [mitochondria] + H+ [mitochondria] + NADPH [mitochondria]
   Genes: DHRS4

539. (No2) (HMR_1245No2)
   1.1292e-06 prot_P16152 [cytosol] + pmet_HMR_1245 [mitochondria] -> 20-COOH-LTB4 [mitochondria] + H+ [mitochondria] + NADPH [mitochondria]
   Genes: CBR1

540. (No3) (HMR_1245No3)
   1.1292e-06 prot_O75828 [cytosol] + pmet_HMR_1245 [mitochondria] -> 20-COOH-LTB4 [mitochondria] + H+ [mitochondria] + NADPH [mitochondria]
   Genes: CBR3

541. (arm) (arm_HMR_1246)
   20-COOH-10,11-dihydro-LTB4 + NADP+ -> pmet_HMR_1246  (peroxisome)
   Genes: DHRS4 or CBR1 or CBR3

542. (No1) (HMR_1246No1)
   1.1292e-06 prot_Q9BTZ2 [cytosol] + pmet_HMR_1246 [peroxisome] -> 20-COOH-LTB4 [peroxisome] + H+ [peroxisome] + NADPH [peroxisome]
   Genes: DHRS4

543. (arm) (arm_HMR_1251)
   20-COOH-LTB4 + ATP + CoA -> pmet_HMR_1251  (peroxisome)
   Genes: ACSL4 or ACSBG1 or ACSL3 or ACSBG2 or SLC27A2 or ACSL1 or ACSL6 or ACSL5 or MEIKIN

544. (No1) (HMR_1251No1)
   4.6296e-05 prot_O60488 [cytosol] + pmet_HMR_1251 [peroxisome] -> 20-CoA-20-oxo-LTB4 [peroxisome] + AMP [peroxisome] + PPi [peroxisome]
   Genes: ACSL4

545. (arm) (arm_HMR_1254)
   20-CoA-20-oxo-LTB4 + O2 -> pmet_HMR_1254  (peroxisome)
   Genes: ACOX3 or ACOX1

546. (No1) (HMR_1254No1)
   8.0051e-05 prot_O15254 [cytosol] + pmet_HMR_1254 [peroxisome] -> (18E)-20-oxo-20-CoA-LTB4 [peroxisome] + H2O2 [peroxisome]
   Genes: ACOX3

547. (No1) (HMR_1256No1)
   (18E)-20-oxo-20-CoA-LTB4 [peroxisome] + H2O [peroxisome] + 3.858e-09 prot_P40939 [cytosol] + 3.858e-09 prot_Q08426 [cytosol] + 3.858e-09 prot_O75521 [cytosol] + 3.858e-09 prot_P42126 [cytosol] -> 20-CoA-20-oxo-18r-hydroxy-LTB4 [peroxisome]
   Genes: HADHA and EHHADH and ECI1 and ECI2

548. (No1) (HMR_1258No1)
   20-CoA-20-oxo-18r-hydroxy-LTB4 [peroxisome] + NAD+ [peroxisome] + 1.5288e-07 prot_Q08426 [cytosol] + 1.5288e-07 prot_P09110 [cytosol] + 1.5288e-07 prot_P51659 [cytosol] -> 18,20-dioxo-20-CoA-LTB4 [peroxisome] + H+ [peroxisome] + NADH [peroxisome]
   Genes: ACAA1 and EHHADH and HSD17B4

549. (No1) (HMR_1260No1)
   18,20-dioxo-20-CoA-LTB4 [peroxisome] + CoA [peroxisome] + 1.8769e-05 prot_P09110 [cytosol] + 1.8769e-05 prot_Q9ULV0 [cytosol] -> 18-CoA-18-oxo-dinor-LTB4 [peroxisome] + acetyl-CoA [peroxisome]
   Genes: ACAA1 and MYO5B

550. (arm) (arm_HMR_1262)
   18-CoA-18-oxo-dinor-LTB4 + H2O -> pmet_HMR_1262  (peroxisome)
   Genes: ACOT7 or ACOT2 or BAAT or ACOT4 or ACOT1 or ACOT6

551. (No1) (HMR_1262No1)
   1.5964e-07 prot_O00154 [cytosol] + pmet_HMR_1262 [peroxisome] -> CoA [peroxisome] + H+ [peroxisome] + omega-carboxy-trinor-LTB4 [peroxisome]
   Genes: ACOT7

552. (No2) (HMR_1262No2)
   1.5964e-07 prot_P49753 [cytosol] + pmet_HMR_1262 [peroxisome] -> CoA [peroxisome] + H+ [peroxisome] + omega-carboxy-trinor-LTB4 [peroxisome]
   Genes: ACOT2

553. (No3) (HMR_1262No3)
   1.4172e-07 prot_Q14032 [cytosol] + pmet_HMR_1262 [peroxisome] -> CoA [peroxisome] + H+ [peroxisome] + omega-carboxy-trinor-LTB4 [peroxisome]
   Genes: BAAT

554. (No4) (HMR_1262No4)
   1.5964e-07 prot_Q8N9L9 [cytosol] + pmet_HMR_1262 [peroxisome] -> CoA [peroxisome] + H+ [peroxisome] + omega-carboxy-trinor-LTB4 [peroxisome]
   Genes: ACOT4

555. (No5) (HMR_1262No5)
   1.5964e-07 prot_Q86TX2 [cytosol] + pmet_HMR_1262 [peroxisome] -> CoA [peroxisome] + H+ [peroxisome] + omega-carboxy-trinor-LTB4 [peroxisome]
   Genes: ACOT1

556. (No6) (HMR_1262No6)
   1.5964e-07 prot_Q3I5F7 [cytosol] + pmet_HMR_1262 [peroxisome] -> CoA [peroxisome] + H+ [peroxisome] + omega-carboxy-trinor-LTB4 [peroxisome]
   Genes: ACOT6

557. (No2) (HMR_1254No2)
   8.0051e-05 prot_Q15067 [cytosol] + pmet_HMR_1254 [peroxisome] -> (18E)-20-oxo-20-CoA-LTB4 [peroxisome] + H2O2 [peroxisome]
   Genes: ACOX1

558. (reversible) (arm) (arm_HMR_1251_REV)
   20-CoA-20-oxo-LTB4 + AMP + PPi -> pmet_HMR_1251_REV  (peroxisome)
   Genes: ACSL4 or ACSBG1 or ACSL3 or ACSBG2 or SLC27A2 or ACSL1 or ACSL6 or ACSL5 or MEIKIN

559. (reversible) (No1) (HMR_1251_REVNo1)
   4.6296e-05 prot_O60488 [cytosol] + pmet_HMR_1251_REV [peroxisome] -> 20-COOH-LTB4 [peroxisome] + ATP [peroxisome] + CoA [peroxisome]
   Genes: ACSL4

560. (reversible) (No2) (HMR_1251_REVNo2)
   4.6296e-05 prot_Q96GR2 [cytosol] + pmet_HMR_1251_REV [peroxisome] -> 20-COOH-LTB4 [peroxisome] + ATP [peroxisome] + CoA [peroxisome]
   Genes: ACSBG1

561. (reversible) (No3) (HMR_1251_REVNo3)
   4.6296e-05 prot_O95573 [cytosol] + pmet_HMR_1251_REV [peroxisome] -> 20-COOH-LTB4 [peroxisome] + ATP [peroxisome] + CoA [peroxisome]
   Genes: ACSL3